EMBL GEMs Chryseobacterium vrystaatense LMG 22846, a genome-scale metabolic model of Chryseobacterium vrystaatense LMG 22846: subsystems with one or two reactions
The model file names no subsystems; reactions are grouped by the subsystem or pathway that their identifiers have in BiGG, VMH, KEGG or MetaCyc, so a group may be only a fragment of its pathway.

1. 2 succinyl 6 hydroxy 2 4 cyclohexadiene 1 carboxylate synthase, EC 2.2.1.9, 2.5.1.64, 4.1.1.71
   2-Oxoglutarate + H+ + Isochorismate → 2-Succinyl-6-hydroxy-2,4-cyclohexadiene-1-carboxylate + CO2 + Pyruvate  (cytosol)
   Genes: WP_034739964.1
Subsystem: Ubiquinone and other terpenoid-quinone biosynthesis

1. 3-oxoadipate CoA-transferase, EC 2.8.3.6
   Succinyl-CoA + 3-Oxoadipate → 3-Oxoadipyl-CoA + Succinate  (cytosol)
Subsystem: Aromatic Compounds Degradation, B Ketoadipate pathway

1. 3-oxoadipyl-CoA thiolase, EC 2.3.1.174
   CoA + 3-Oxoadipyl-CoA → Acetyl-CoA + Succinyl-CoA  (cytosol)
   Genes: WP_034738568.1
Subsystem: Benzoate degradation

1. 4-Aminobutyraldehyde:NAD+ oxidoreductase, EC 1.2.1.3
   4-Aminobutanal + H2O + NADP+ → 4-Aminobutanoate + 2 H+ + NADPH  (cytosol)
   Genes: WP_034745745.1
Subsystem: Urea cycle and metabolism of amino groups

1. Phosphoacetylglucosamine mutase, EC 5.4.2.3
   N-Acetyl-D-glucosamine 6-phosphate ⇌ N-Acetyl-D-glucosamine 1-phosphate  (cytosol)
Subsystem: Aminosugars metabolism

1. Acetolactate decarboxylase, EC 4.1.1.5
   (S)-2-Acetolactate + H+ → CO2 + R Acetoin  (cytosol)
   Genes: WP_034751086.1
Subsystem: Carbohydrate Metabolism

1. Acetyl-CoA synthase (propionate), EC 6.2.1.17
   ATP + CoA + Propionate (n-C3:0) → AMP + Propanoyl-CoA + Diphosphate  (cytosol)
   Genes: WP_034743673.1
Subsystem: Propanoate metabolism

1. Deoxycytidine kinase, EC 2.7.1.145, 2.7.1.213, 2.7.1.74
   ATP + Deoxycytidine → ADP + DCMP + H+  (cytosol)
   Genes: WP_034747153.1
Subsystem: Nucleotides and nucleic acids

1. Adenylate kinase (d form)
   DAMP + DATP ⇌ 2 DADP  (cytosol)
   Genes: WP_034746035.1
2. Sulfate adenylyltransferase, EC 2.7.7.4
   ATP + H+ + Sulfate → Adenosine 5'-phosphosulfate + Diphosphate  (cytosol)
   Genes: WP_034739558.1 and WP_034739561.1
Subsystem: Nucleotides

1. 4 amino 5 hydroxymethyl 2 methylpyrimidine synthetase
   5-amino-1-(5-phospho-D-ribosyl)imidazole + H2O → 4-Amino-5-hydroxymethyl-2-methylpyrimidine + Glycolaldehyde + 0.5 O2 + Phosphate  (cytosol)
   Genes: WP_034740227.1
Subsystem: Coenzymes and prosthetic groups

1. Phosphoribosylaminoimidazole carboxylase, EC 4.1.1.21
   5-amino-1-(5-phospho-D-ribosyl)imidazole + CO2 ⇌ 5-amino-1-(5-phospho-D-ribosyl)imidazole-4-carboxylate + H+  (cytosol)
   Genes: WP_034746067.1 and WP_034746087.1
Subsystem: IMP Biosynthesis

1. Pyruvate dehydrogenase (dihydrolipoamide dehydrogenase) reversible, EC 1.8.1.4
   NAD+ + Dihydrolipoamide → H+ + NADH + Lipoamide  (cytosol)
   Genes: WP_034748769.1 or WP_034750188.1
2. Oxoglutarate dehydrogenase (lipoamide), EC 1.2.4.2
   2-Oxoglutarate + H+ + Lipoamide ⇌ CO2 + S Succinyldihydrolipoamide  (cytosol)
   Genes: WP_034745212.1
Subsystem: TCA cycle

1. Alcohol dehydrogenase  glycerol  NADP, EC 1.1.1.72
   D-Glyceraldehyde + H+ + NADPH → Glycerol + NADP+  (cytosol)
   Genes: WP_034741765.1 or WP_034747280.1
2. D-Glyceraldehyde dehydrogenase, EC 1.2.1.3
   D-Glyceraldehyde + H2O + NAD+ → (R)-Glycerate + 2 H+ + NADH  (cytosol)
   Genes: WP_034745197.1 or WP_034745745.1
Subsystem: Glycerolipid metabolism

1. Peroxidase (multiple substrates), EC 1.11.1.7
   Hydrogen peroxide + Methanol → Formaldehyde + 2 H2O  (cytosol)
   Genes: WP_034748967.1
2. Aldehyde dehydrogenase  formaldehyde  NAD, EC 1.2.1.46
   Formaldehyde + H2O + NAD+ → Formate + 2 H+ + NADH  (cytosol)
   Genes: WP_034749603.1
Subsystem: Redox Metabolism

1. Aldehyde dehydrogenase (indole-3-acetaldehyde, NAD), EC 1.2.1.3
   H2O + NAD+ + Indole 3 acetaldehyde → 2 H+ + NADH + Indole 3 acetate  (cytosol)
   Genes: WP_034745197.1
2. Tryptophan transaminase, EC 2.6.1.27
   2-Oxoglutarate + L-Tryptophan ⇌ L-Glutamate + Indolepyruvate  (cytosol)
   Genes: WP_034739989.1 or WP_034747561.1
Subsystem: Tryptophan metabolism

1. Allantoin transport in via proton symport
   Allantoin [extracellular space] + H+ [extracellular space] ⇌ Allantoin [cytosol] + H+ [cytosol]
2. Deoxyadenosine kinase, EC 2.7.1.76
   ATP + Deoxyadenosine → ADP + DAMP + H+  (cytosol)
   Genes: WP_034747153.1
Subsystem: Purine metabolism

1. Anthranilate synthase 2, EC 4.1.3.27
   Chorismate + Ammonium → Anthranilate + H+ + H2O + Pyruvate  (cytosol)
   Genes: WP_034743321.1 and WP_051890086.1
Subsystem: Phenylalanine, tyrosine and tryptophan biosynthesis

1. Arginase, EC 3.5.3.1
   L-Arginine + H2O → Ornithine + Urea  (cytosol)
   Genes: WP_034748825.1
Subsystem: Urea cycle/amino group metabolism

1. Cyanophycinase
   2 H2O + Cyanophycin (multi-Larginyl-poli [L--aspartic acid]) polimer (n+2) → L-Arginine + L-Aspartate + Cyanophycin (multi-Larginyl-poli [L--aspartic acid]) polimer (n)  (cytosol)
   Genes: WP_034745383.1
2. Cyanophycin sinthetase
   L-Arginine + L-Aspartate + 2 ATP + Cyanophycin (multi-Larginyl-poli [L--aspartic acid]) polimer (n) → 2 ADP + 2 H+ + 2 Phosphate + Cyanophycin (multi-Larginyl-poli [L--aspartic acid]) polimer (n+2)  (cytosol)
   Genes: WP_034745237.1
Subsystem: cyanophycin metabolism

1. D amino acid oxidase, EC 1.4.3.3
   D-Alanine + H2O + O2 → Hydrogen peroxide + Ammonium + Pyruvate  (cytosol)
   Genes: WP_034741228.1
2. G glutamyltransferase, EC 2.3.2.2
   L-Alanine + Reduced glutathione → Cys-Gly + 5 L Glutamyl L alanine  (cytosol)
   Genes: WP_034743370.1
Subsystem: Other Amino Acid Metabolism

1. Dihydroneopterin aldolase
   Dihydroneopterin → Glycolaldehyde + 2 Amino 4 hydroxy 6 hydroxymethyl 7 8 dihydropteridine  (cytosol)
   Genes: WP_034749158.1
2. Dihydropteroate synthase
   4-Aminobenzoate + 2 Amino 4 hydroxy 6 hydroxymethyl 7 8 dihydropteridine → Dihydropteroate + H2O  (cytosol)
   Genes: WP_034749057.1
Subsystem: Folate biosynthesis

1. DHORD3, EC 1.3.3.1
   (S)-Dihydroorotate + Menaquinone 6 ⇌ Orotate + Menaquinol 6  (cytosol)
   Genes: WP_034739234.1
Subsystem: UTP/CTP de novo Synthesis

1. 1,2-Dihydroxy-1,2-dihydrophenylacetyl-CoA Hydratase/Isomerase/Ketothiolase complex
   CoA + 2 H2O + 1,2-Dihydroxy-1,2-dihydrophenylacetyl-CoA → (3S)-3-Hydroxyadipyl-CoA + Acetyl-CoA + H+ + H2  (cytosol)
   Genes: WP_034738560.1 and WP_034738568.1 and WP_034738576.1
Subsystem: Phenylacetyl-CoA pathway

1. Decaprenyl synthase, EC 2.5.1.91
   Farnesyl diphosphate + 7 Isopentenyl diphosphate → 7 Diphosphate + All trans Decaprenyl diphosphate  (cytosol)
   Genes: WP_034740380.1
2. Undecaprenyl-diphosphate synthase
   Isopentenyl diphosphate + All trans Decaprenyl diphosphate → Diphosphate + Undecaprenyl diphosphate  (cytosol)
   Genes: WP_034740380.1
Subsystem: Polyprenyl Metabolism

1. FAS200
   3 H+ + Malonyl-CoA + 2 NADPH + Octadecanoate (n-C18:0) → CO2 + CoA + H2O + 2 NADP+ + Arachidic acid  (cytosol)
Subsystem: Fatty Acid Metabolism

1. Quinon:iron(III) oxidoreductase
   2 Fe3+ [extracellular space] + Ubiquinol [cytosol] → 2 Fe2+ [extracellular space] + 2 H+ [extracellular space] + Ubiquinone [cytosol]
2. NADH dehydrogenase
   3 H+ [cytosol] + NADH [cytosol] + Ubiquinone [cytosol] → NAD+ [cytosol] + 2 H+ [extracellular space] + Ubiquinol [cytosol]
   Genes: WP_034742378.1
Subsystem: Energy Metabolism

1. Galactose 1 phosphate uridylyltransferase, EC 2.7.7.64
   Alpha-D-Galactose 1-phosphate + H+ + UTP ⇌ Diphosphate + UDPgalactose  (cytosol)
Subsystem: Galactose metabolism

1. Glycine-cleavage complex, EC 1.4.4.2
   Glycine + H+ + Lipoylprotein → CO2 + S Aminomethyldihydrolipoylprotein  (cytosol)
2. Dihydrolipoamide dehydrogenase
   NAD+ + Dihydrolipoyl carrier protein LarG → H+ + NADH + Lipoyl carrier protein LarG  (cytosol)
Subsystem: Glycine, serine and threonine metabolism

1. Glycine cleavage complex, EC 2.1.2.10
   5,6,7,8-Tetrahydrofolate + S Aminomethyldihydrolipoylprotein → 5,10-Methylenetetrahydrofolate + Ammonium + Dihydrolipolprotein  (cytosol)
   Genes: WP_034743422.1 or (WP_034738445.1 and WP_034743422.1)
Subsystem: One carbon pool by folate

1. Glucan hydrolysis by beta-1,4- and beta-1,3 glucosidase
   3 H2O + Beta-1,3/1,4-glucan (Barley, n=4, Glc beta1->3,4 Glc) → 4 D-Glucose  (cytosol)
   Genes: WP_034750295.1
2. Glucan hydrolysis by beta-1,4- and beta-1,3 glucosidase
   5 H2O + Beta-1,3/1,4-glucan (Barley, n=6, Glc beta1->3,4 Glc) → 6 D-Glucose  (cytosol)
   Genes: WP_034750295.1
Subsystem: Glucan Metabolism

1. Glycolate dehydrogenase (NAD), EC 1.1.1.79
   Glyoxylate + H+ + NADH → Glycolate + NAD+  (cytosol)
   Genes: WP_034744705.1 or WP_034747229.1
2. Glycolate dehydrogenase (NADP), EC 1.1.1.79
   Glyoxylate + H+ + NADPH → Glycolate + NADP+  (cytosol)
   Genes: WP_034747229.1
Subsystem: Glyoxylate Metabolism

1. Glutathione peridoxase, EC 1.11.1.9
   2 Reduced glutathione + Hydrogen peroxide → Oxidized glutathione + 2 H2O  (cytosol)
   Genes: WP_034745044.1
2. 5-Oxoproline amidohydrolase (ATP-hydrolysing) (ir), EC 3.5.2.9
   ATP + 2 H2O + 5-Oxoproline → ADP + L-Glutamate + H+ + Phosphate  (cytosol)
Subsystem: Glutathione metabolism

1. Hydroxymethylglutaryl-CoA lyase, EC 4.1.3.4
   Hydroxymethylglutaryl CoA → Acetoacetate + Acetyl-CoA  (cytosol)
   Genes: WP_034739538.1
Subsystem: Terpenoid backbone biosynthesis

1. B-ketoacyl synthetase (palmitate, n-C16:0), EC 2.3.1.85
   Acetyl-CoA + 20 H+ + 7 Malonyl-CoA + 14 NADPH → 7 CO2 + 8 CoA + 6 H2O + Hexadecanoate (n-C16:0) + 14 NADP+  (cytosol)
   Genes: WP_034739225.1 and WP_034750753.1
Subsystem: Fatty acid elongation

1. Lactate dehydrogenase
   Menaquinol 8 + 2 Pyruvate + Dihydrolipoyl carrier protein LarG ⇌ 2 D-Lactate + Menaquinone 8 + Lipoyl carrier protein LarG  (cytosol)
Subsystem: Anaplerotic Pathway

1. Laminaribiase
   H2O + Laminaribiose → 2 D-Glucose  (cytosol)
   Genes: WP_034750295.1
Subsystem: Laminarine Metabolism

1. Mannose 1 phosphate guanylyltransferase, EC 2.7.7.13
   GTP + H+ + D-Mannose 1-phosphate → GDP-D-mannose + Diphosphate  (cytosol)
   Genes: WP_034739130.1
Subsystem: Fructose and mannose metabolism

1. 5,10-methylenetetrahydrofolate reductase (Ferredoxin) Electron bifurcating
   H+ + 5,10-Methylenetetrahydrofolate + 2 NADH + Ferredoxin (oxidized form 4:2) ⇌ 5-Methyltetrahydrofolate + 2 NAD+ + Ferredoxin (reduced form 4:2)  (cytosol)
Subsystem: Wood Ljungadhl Pathway

1. NADH dehydrogenase  Menaquinone 7  no proton
   H+ + NADH + Menaquinone 7 → NAD+ + Menaquinol 7  (cytosol)
   Genes: WP_034749208.1
2. Nitrate reductase
   2 H+ [cytosol] + Nitrate [cytosol] + Menaquinol 7 [cytosol] → H2O [cytosol] + Nitrite [cytosol] + 2 H+ [extracellular space] + Menaquinone 7 [cytosol]
Subsystem: Membrane bioenergetics

1. NADPHQR
   H+ + NADPH + Menaquinone 6 → NADP+ + Menaquinol 6  (cytosol)
   Genes: WP_034741760.1
Subsystem: Respiratory chain

1. NAPRTase, EC 2.4.2.11
   H+ + Nicotinate + 5-Phospho-alpha-D-ribose 1-diphosphate → Nicotinate D-ribonucleotide + Diphosphate  (cytosol)
   Genes: WP_034738849.1
Subsystem: Nicotinate and nicotinamide metabolism

1. Nitrite transport, extracellular
   Nitrite [cytosol] → Nitrite [extracellular space]
Subsystem: Channel-type facilitator

1. Ammomnium proton dissociation
   H+ + Ammonia ⇌ Ammonium  (cytosol)
   Genes: none (spontaneous)
Subsystem: Other

1. Nucleoside-triphosphatase (ATP), EC 3.6.4.9
   ATP + H2O → ADP + H+ + Phosphate  (cytosol)
   Genes: WP_034739167.1 or WP_034745405.1 or WP_034751036.1
2. ATP maintenance requirement, EC 3.6.1.15, 3.6.1.3, 3.6.1.5
   ATP + H2O → ADP + H+ + Phosphate  (cytosol)
   Genes: none (spontaneous)
Subsystem: Biomass and maintenance functions

1. NTRARz
   Nitrate + Reduced thioredoxin → H2O + Nitrite + Oxidized thioredoxin  (cytosol)
   Genes: WP_034750966.1
Subsystem: Nitrite metabolism

1. Oxalate decarboxylase, EC 4.1.1.2
   H+ + Oxalate → CO2 + Formate  (cytosol)
   Genes: WP_034746675.1
Subsystem: Photorespiration/Glyoxylate Degredation

1. Pyruvate dehydrogenase (lipoamide), EC 1.2.4.1
   H+ + Pyruvate + Lipoamide → CO2 + S-Acetyldihydrolipoamide  (cytosol)
   Genes: WP_034750188.1
2. Pyruvate dehydrogenase (dihydrolipoamide) reversible, EC 2.3.1.12
   CoA + S-Acetyldihydrolipoamide ⇌ Acetyl-CoA + Dihydrolipoamide  (cytosol)
Subsystem: Gluconeogenesis

1. Phenylacetyl-CoA oxygenase/reductase
   H2 + O2 + Phenylacetyl-CoA → 1,2-Dihydroxy-1,2-dihydrophenylacetyl-CoA  (cytosol)
   Genes: WP_034725794.1 and WP_034738580.1 and WP_034738581.1 and WP_034738582.1 and WP_034738583.1
Subsystem: Phenylalanine metabolism

1. Polyphosphate kinase
   ATP + Diphosphate → ADP + Inorganic triphosphate  (cytosol)
   Genes: WP_034747880.1 or WP_034748211.1
2. Polyphosphate kinase
   ATP + Phosphate → ADP + Diphosphate  (cytosol)
   Genes: WP_034747880.1 or WP_034748211.1
Subsystem: Respiration

1. Pyridoxine oxidase, EC 1.4.3.5
   O2 + Pyridoxine → Hydrogen peroxide + Pyridoxal  (cytosol)
   Genes: WP_034743437.1 or WP_034748419.1
Subsystem: Vitamin B6 metabolism

1. Pyridoxal oxidase, EC 1.4.3.5
   2 Hydrogen peroxide + Pyridoxamine → 2 H2O + Ammonium + 0.5 O2 + Pyridoxal  (cytosol)
   Genes: WP_034748419.1
Subsystem: Pyridoxine Metabolism

1. Succinyl:benzoate CoA transferase
   4 H+ + Succinyl-CoA + Benzoate ⇌ Succinate + Benzoyl-CoA  (cytosol)
   Genes: WP_034741793.1
2. Succinyl:4-hydroxybenzoate CoA transferase
   4-Hydroxybenzoate + Succinyl-CoA ⇌ Succinate + 4 hydroxybenoyl CoA  (cytosol)
   Genes: WP_034741793.1
Subsystem: Aromatic Compound degradation

1. Sulfite reductase  NADPH2, EC 1.8.1.2
   4 H+ + 3 NADPH + Sulfite → 3 H2O + Hydrogen sulfide + 3 NADP+  (cytosol)
   Genes: WP_034739542.1 or WP_034739544.1
Subsystem: Phosphate and sulfur

1. DTDP-4-dehydrorhamnose reductase, EC 1.1.1.133
   DTDP-L-rhamnose + NADP+ ⇌ DTDP-4-dehydro-6-deoxy-L-mannose + H+ + NADPH  (cytosol)
   Genes: WP_034740390.1
Subsystem: Lipopolysaccharide biosynthesis

1. Hydrogen peroxide reductase (thioredoxin), EC 1.11.1.16
   Hydrogen peroxide + Reduced thioredoxin → 2 H2O + Oxidized thioredoxin  (cytosol)
   Genes: (WP_034739653.1 and WP_034741495.1) or (WP_034739653.1 and WP_034750656.1) or (WP_034745776.1 and WP_084694578.1) or (WP_034746291.1 and WP_084694578.1)
Subsystem: Cofactor and Prosthetic Group Metabolism

1. Thiaminase, EC 3.5.99.2
   H2O + Thiamin → 4-Amino-5-hydroxymethyl-2-methylpyrimidine + 4-Methyl-5-(2-hydroxyethyl)-thiazole + H+  (cytosol)
   Genes: WP_034741828.1
Subsystem: Thiamine metabolism

1. UDP-N-acetyl-D-glucosamine 2-epimerase (Hydrolysis), EC 5.1.3.7
   H2O + UDP-N-acetyl-D-glucosamine → N-Acetyl-D-mannosamine + H+ + UDP  (cytosol)
   Genes: WP_034748511.1
Subsystem: Aminosugar metabolism